D-ribose degradation in Nocardia ignorata

Class: Carbohydrate metabolism. Proteins placed by automatic annotation (unreviewed entries).

Sub-pathway: D-ribose 5-phosphate from beta-D-ribopyranose
Step 2 of 2: ribokinase (EC 2.7.1.15). Genes: rbsK (DFR75_103144, A0A4R6PK13)
  D-ribose + ATP = D-ribose 5-phosphate + ADP + H(+) [RHEA:13697]
